Organism: Petrotoga mexicana DSM 14811. Proteins placed by automatic annotation (unreviewed entries).

Sub-pathway: 5-phospho-alpha-D-ribose 1-diphosphate from D-ribose 5-phosphate (route I)
Step 1 of 1: ribose-phosphate diphosphokinase (EC 2.7.6.1). Genes: prs (X927_03885, A0A2K1PBI4)
  D-ribose 5-phosphate + ATP = 5-phospho-alpha-D-ribose 1-diphosphate + AMP + H(+) [RHEA:15609]

Pathway: 5-phospho-alpha-D-ribose 1-diphosphate biosynthesis (metabolic intermediate biosynthesis) in Petrotoga mexicana DSM 14811.
